Organism: Saccharomyces cerevisiae S288C

Components:
- ERG9 (Squalene synthase ERG9, UniProt P29704)
- ERG26 (Sterol-4-alpha-carboxylate 3-dehydrogenase ERG26, decarboxylating, UniProt P53199)

Evidence: machine learning method evidence used in automatic assertion (ECO:0008004)

Complex: Predicted complex ERG26-ERG9
Complex Portal accession: CPX-27416